EMBL GEMs Lutibaculum baratangense AMV1: Glycine, serine and threonine metabolism
Organism: Lutibaculum baratangense AMV1
3 reactions and 4 genes.
The model file names no subsystems; reactions are grouped by the subsystem or pathway that their identifiers have in BiGG, VMH, KEGG or MetaCyc, so a group may be only a fragment of its pathway.

1. Betaine-aldehyde dehydrogenase, EC 1.2.1.8
   Betaine aldehyde + H2O + NAD+ => Glycine betaine + 2 H+ + NADH  (cytosol)
   Genes: WP_023432018.1 or WP_023432784.1 or WP_040485550.1

2. Glycine-cleavage complex, EC 1.4.4.2
   Glycine + H+ + Lipoylprotein => CO2 + S Aminomethyldihydrolipoylprotein  (cytosol)

3. SER AL, EC 4.3.1.19
   L-Serine => H+ + Pyruvate + Ammonia  (cytosol)
   Genes: WP_023432995.1

Genes: WP_023432018.1, WP_023432784.1, WP_040485550.1, WP_023432995.1